Clade-specific metabolism > Brassicaceae > glucosinolate biosynthesis > secondary modifications > flavin-containing monooxygenase
Arabidopsis thaliana, MapMan bin assignment (PLAZA 5.0)

Identifier: 30.1.1.10.1
Parent bin: Clade-specific metabolism > Brassicaceae > glucosinolate biosynthesis > secondary modifications

Genes assigned to this bin (5):
FMO GS-OX5, FMO GS-OX4, FMO GS-OX1, FMO GS-OX2, FMO GS-OX3
